AMP biosynthesis via de novo pathway in Pyrus ussuriensis x Pyrus communis

Class: Purine metabolism. Proteins placed by automatic annotation (unreviewed entries).

Sub-pathway: AMP from IMP
Step 1 of 2: adenylosuccinate synthase (EC 6.3.4.4). Genes: PURA (D8674_003696, A0A5N5FM09), PURA (D8674_004733, A0A5N5FQZ9), PURA (D8674_037974, A0A5N5G294), PURA (D8674_026668, A0A5N5IM61)
  IMP + L-aspartate + GTP = N(6)-(1,2-dicarboxyethyl)-AMP + GDP + phosphate + 2 H(+) [RHEA:15753]

Not placed at a step:
Other members. Genes: D8674_019591 (A0A5N5G814), D8674_025081 (A0A5N5H4N8)
